Calvin-Benson-Bassham cycle

Organism: Boechera stricta
Source: BstrictaCyc enzyme list, placed on PMN pathways by enzyme name (computationally predicted pathway/genome database)

Steps:
1. glycerone phosphate + D-glyceraldehyde 3-phosphate <=> β-D-fructofuranose 1,6-bisphosphate (EC 4.1.2.13; F16ALDOLASE-RXN)
   enzyme: fructose-bisphosphate aldolase, encoded by Bostr.7867s0473, Bostr.2128s0081, Bostr.5022s0104, Bostr.7903s0055, Bostr.11793s0096, Bostr.23794s0445, Bostr.25542s0080
   follows step 9
2. β-D-fructofuranose 1,6-bisphosphate + H2O => β-D-fructofuranose 6-phosphate + phosphate (EC 3.1.3.11; F16BDEPHOS-RXN; location: periplasm (sensu Gram-negative Bacteria), cytosol)
   enzyme: fructose-1,6-bisphosphatase, encoded by Bostr.12302s0039, Bostr.2570s0169, Bostr.0697s0016, Bostr.25219s0053, Bostr.11008s0002
3. β-D-fructofuranose 6-phosphate + D-glyceraldehyde 3-phosphate <=> D-erythrose 4-phosphate + D-xylulose 5-phosphate (EC 2.2.1.1; 2TRANSKETO-RXN)
   enzyme: transketolase, encoded by Bostr.13158s0075, Bostr.25993s0247, Bostr.14547s0020
4. D-xylulose 5-phosphate <=> D-ribulose 5-phosphate (EC 5.1.3.1; RIBULP3EPIM-RXN)
   enzyme: ribulose-phosphate 3-epimerase, encoded by Bostr.9600s0034, Bostr.26833s0099
   follows step 12
5. D-ribulose 5-phosphate + ATP => H+ + D-ribulose-1,5-bisphosphate + ADP (EC 2.7.1.19; PHOSPHORIBULOKINASE-RXN)
   enzyme: phosphoribulokinase, encoded by Bostr.3359s0154
   follows step 13
6. D-ribulose-1,5-bisphosphate + CO2 + H2O => 2 3-phospho-D-glycerate + 2 H+ (EC 4.1.1.39; RIBULOSE-BISPHOSPHATE-CARBOXYLASE-RXN)
   enzyme: ribulose bisphosphate carboxylase, encoded by Bostr.12645s0001, Bostr.12645s0002, Bostr.12645s0004, Bostr.26959s0042, Bostr.26959s0199
7. 3-phospho-D-glycerate + ATP <=> 3-phospho-D-glyceroyl phosphate + ADP (EC 2.7.2.3; PHOSGLYPHOS-RXN)
   enzyme: phosphoglycerate kinase, encoded by Bostr.3640s0054, Bostr.20129s0392
8. 3-phospho-D-glyceroyl phosphate + NADPH + H+ => D-glyceraldehyde 3-phosphate + phosphate + NADP+ (EC 1.2.1.13; 1.2.1.13-RXN)
   enzyme: glyceraldehyde-3-phosphate dehydrogenase, encoded by Bostr.0556s0334, Bostr.12302s0010, Bostr.7128s0240, Bostr.2570s0296, Bostr.13671s0105, Bostr.13671s0160, Bostr.20129s0390
9. D-glyceraldehyde 3-phosphate <=> glycerone phosphate (EC 5.3.1.1; TRIOSEPISOMERIZATION-RXN)
   enzyme: triose-phosphate isomerase, encoded by Bostr.5022s0123, Bostr.0697s0157
10. D-sedoheptulose 1,7-bisphosphate <=> glycerone phosphate + D-erythrose 4-phosphate (EC 4.1.2.13; SEDOBISALDOL-RXN)
   no enzyme is linked to this step in the database
11. H2O + D-sedoheptulose 1,7-bisphosphate => D-sedoheptulose 7-phosphate + phosphate (EC 3.1.3.37; SEDOHEPTULOSE-BISPHOSPHATASE-RXN)
   enzyme: sedoheptulose bisphosphatase, encoded by Bostr.20505s0170
12. D-sedoheptulose 7-phosphate + D-glyceraldehyde 3-phosphate <=> D-ribose 5-phosphate + D-xylulose 5-phosphate (EC 2.2.1.1; 1TRANSKETO-RXN)
   enzyme: transketolase, encoded by Bostr.13158s0075, Bostr.25993s0247, Bostr.14547s0020
13. D-ribose 5-phosphate <=> D-ribulose 5-phosphate (EC 5.3.1.6; RIB5PISOM-RXN)
   enzyme: ribose-5-phosphate isomerase, encoded by Bostr.7903s0044, Bostr.2570s0216, Bostr.2570s0207, Bostr.3148s0006, Bostr.7128s0117, Bostr.10273s0235

Genes (41): Bostr.7867s0473, Bostr.2128s0081, Bostr.5022s0104, Bostr.7903s0055, Bostr.11793s0096, Bostr.23794s0445, Bostr.25542s0080, Bostr.12302s0039, Bostr.2570s0169, Bostr.0697s0016, Bostr.25219s0053, Bostr.11008s0002, Bostr.13158s0075, Bostr.25993s0247, Bostr.14547s0020, Bostr.9600s0034, Bostr.26833s0099, Bostr.3359s0154, Bostr.12645s0001, Bostr.12645s0002, Bostr.12645s0004, Bostr.26959s0042, Bostr.26959s0199, Bostr.3640s0054, Bostr.20129s0392, Bostr.0556s0334, Bostr.12302s0010, Bostr.7128s0240, Bostr.2570s0296, Bostr.13671s0105, Bostr.13671s0160, Bostr.20129s0390, Bostr.5022s0123, Bostr.0697s0157, Bostr.20505s0170, Bostr.7903s0044, Bostr.2570s0216, Bostr.2570s0207, Bostr.3148s0006, Bostr.7128s0117, Bostr.10273s0235

Identifier: CALVIN-PWY
Synonyms: photosynthetic dark reactions; photosynthetic CO2 fixation; reductive pentose phosphate pathway; Calvin cycle; photosynthesis - dark reaction; carbon fixation; Calvin-Benson cycle
Pathway class: Autotrophic CO2 Fixation; Sugar Biosynthesis
Part of: oxygenic photosynthesis
Evidence in the reference record: computational

Summary (from the reference record of this pathway):
General Information: Rubisco (ribulose bisphosphate carboxylase/oxygenase) is a bifunctional enzyme that catalyzes both the carboxylation and oxygenation of D-ribulose-1,5-bisphosphate (RuBP). The carboxylation process is generally known as CO2 fixation (this pathway) whereas the oxygenation process is known as photorespiration (photorespiration). This pathway is the only pathway in plants that can catalyze the net fixation of CO2. Indeed, globally through the action of the metabolic process, three molecules CO2 are combined along with one Pi into a three-carbon sugar phosphate (D-glyceraldehyde 3-phosphate and glycerone phosphate, which interconvert and are also known as triose-P). This cycle occurs in the stroma of the chloroplasts. It is composed of 13 reactions catalyzed by 11 enzymes. The pathway has three distinct phases: (i) one of the major steps of the pathway is the carboxylation of RuBP by Rubisco into two molecules of 3-phospho-D-glycerate; (ii) the reduction of 3-phospho-D-glycerate into triose-P; and (iii) the regeneration of the primary acceptor RuBP. As a result, it takes three turns of the cycle to generate one net molecule of triose-P. This triose-P can have several fates: it can be used (i) to generate more RuBP (five turns of the cycle will generate an additional RuBP molecule if triose-P is reinvested); (ii) to produce starch in the chloroplast (see starch biosynthesis); (iii) to produce sucrose (see PWYQT-4428); or (iv) to be converted into 3-phospho-D-glycerate, thereby generating ATP and reductant [NAD(P)H] (Note: the latter two conversions occur in the cytosol and require triose-P to be exported from the chloroplast via the phosphate translocator in exchange from Pi from the cytosol). The Calvin cycle has many regulatory points of control, some of which are reviewed in. Three factors will be noted here that determine the rate of cycling of the pathway: (i) the rate of utilization of triose-P for the synthesis of carbohydrates and other compounds, (ii) light by way of the electron transport at the level of the redox regulation by the thioredoxin system, the modulation of enzymatic activity by NADPH and ATP, and changes in stromal pH and Mg2+; and (iii) the regulation of Rubisco by CO2 (of which the regulation by CPDQT-10 is an element; see CA1P biosynthesis).
